Secondary metabolism > phenolics > flavonoid biosynthesis > flavones > type-II flavone synthase
Helianthus annuus, MapMan bin assignment (PLAZA 5.0)

Identifier: 9.2.2.4.2
Parent bin: Secondary metabolism > phenolics > flavonoid biosynthesis > flavones

Genes assigned to this bin (1):
- HanXRQChr08g0228291
